Subunit: RAB7A
Organism: Homo sapiens

Predicted complexes listed under this subunit:
1. CHM, RAB7A, RAB5B [hu.MAP]
2. RAB7A, RAB5B, RILP [hu.MAP]
3. RAB5A, RAB5C, RAB7A [hu.MAP2]
4. RAB5C, RAB7A, RAB14, RAB1A [hu.MAP3]
5. RAB5A, RAB6A, RAB7A, RAB10 [hu.MAP3]
6. RAB5A, RAB6A, RAB7A, ARL8B [hu.MAP3]
7. CHM, RAB5C, RAB7A, RAB5B, RILP [hu.MAP]
8. CHM, RAB5C, RAB7A, RAB5B, TPX2 [hu.MAP]
9. RAB5A, CHM, RAB5C, RAB7A, RAB5B [hu.MAP]
10. RAB7A, RAB2A, RAB5B, RAB10, RAP1B [hu.MAP2]
11. RAB7A, RAB2A, RAB14, RAP1B, GARIN1A, RAB2B [hu.MAP2]
12. RAB5A, CHM, RAB5C, RAB7A, RAB2A, RAB5B, RAP1B [hu.MAP2]
13. H1-5, RAB4A, RAB5A, RAB7A, RBSN, VPS45 [Compleat, NetworkBlast]
14. APRT, RAB6A, WARS1, RAB7A, RHEB, DCAF13 [Compleat, NetworkBlast]
15. ECI1, RAB7A, RAB4B, RAB2A, RAB14, RAP1B, GARIN1A, RAB2B [hu.MAP2]
16. LAMTOR5, HSPA5, MYH9, MYH10, IQGAP1, RAB7A, RAB11A [Havugimana2012]
17. GNAT3, RPN1, RAB5A, SSR2, RAB5C, RAB7A, RAB5B, RAP1B, TPX2 [hu.MAP2]
18. AIP, GDI1, GDI2, RAB7A, RAB11A, RAB1A, RAB11B, RAB1B [Havugimana2012]
19. A2M, RAB5A, RAB6A, RAB7A, RABGGTB, LRP1, RHEB [Compleat, NetworkBlast]
20. HSBP1, RAB4A, RAB5A, RAB7A, RAB14, RBSN, VPS45 [Compleat, NetworkBlast]
21. HSBP1, RAB4A, RAB5A, RAB7A, RAB2A, RBSN, VPS45 [Compleat, NetworkBlast]
22. RRAS, RAB5C, RAB7A, RAC3, RAB14, RAP1B, RRAS2, RAB1A, RAP1A, RAP2C [hu.MAP3]
23. HRG, RAB5A, RAB6A, GDI1, RAB7A, RAB5B, RAB1A, REEP5, LZTR1 [Compleat, NetworkBlast]
24. RAB5A, RAB6A, GDI1, RAB7A, RABGGTB, RAB5B, RAB1A, REEP5, RABAC1 [Compleat, NetworkBlast]
25. RAB4A, RAB5A, RAB6A, GDI1, RAB7A, RABGGTB, RAB4B, RAB5B, RAB1A, LZTR1 [Compleat, NetworkBlast]
26. VPS4B, RAB5A, RAB6A, GDI1, RAB7A, RABGGTB, RAB5B, RAB14, RAB1A, LZTR1 [Compleat, NetworkBlast]
27. RAB5A, RAB6A, GDI1, KDELR2, RAB7A, RABGGTB, RAB5B, RAB1A, REEP5, LZTR1 [Compleat, NetworkBlast]
28. RAB34, RAB6A, GDI1, RABIF, RAB7A, RAB13, RAB8A, RAB10, RAB14, RAB1A, RAB31, RAB12, RAB1B [hu.MAP3]
29. RAB6A, GDI1, RABIF, RAB7A, RAB13, RAB8A, RAB10, RAB14, RAB1A, RAB31, RAB12, RAB34, RAB1B [hu.MAP3]
30. JAK2, CYB5A, RAB5A, RAB6A, KDELR2, RAB7A, RABGGTB, RAB5B, RAB1A, REEP5, LZTR1 [Compleat, NetworkBlast]
31. YIF1A, PRKAR2A, RAB4A, RAB6A, CHM, RAB7A, RAB5B, PPP1CB, RAB32, YIPF5, RAB24, RABAC1 [Compleat, NetworkBlast]
32. RAB5A, RAB6A, KDELR2, RAB7A, RABGGTB, CASP7, RAB2A, RAB5B, RAB1A, REEP5, LZTR1, RDH13 [Compleat, NetworkBlast]
33. RAB6A, KDELR2, RAB7A, RABGGTB, CASP7, RAB2A, RAB5B, RAB1A, REEP5, ALG11, ATG9A, RDH13 [Compleat, NetworkBlast]
34. YIF1A, RAB4A, RAB5A, RAB6A, CHM, RAB5C, RAB7A, RAB5B, RAB32, RIN3, YIPF5, RAB17, RABAC1 [Compleat, NetworkBlast]
35. SNX3, YIF1A, RAB34, RAB4A, RAB6A, CHM, GDI1, RAB7A, RAB1A, YIPF5, RAB24, RAB17, RABAC1, YIPF1 [Compleat, NetworkBlast]
36. YIF1A, RAB3B, RAB4A, RAB6A, CHM, GDI1, RAB7A, RAB5B, RAB1A, RAB32, YIPF5, RAB17, RABAC1, YIPF1 [Compleat, NetworkBlast]
37. YIF1A, RAB3B, RAB6A, CHM, GDI1, RAB7A, RAB5B, RAB32, RAB30, RAB2B, YIPF5, RAB24, RABAC1, YIPF1 [Compleat, NetworkBlast]
38. YIF1A, RAB3B, RAB4A, RAB5A, RAB6A, CHM, GDI1, RAB7A, RAB32, RAB30, SMAD1, YIPF5, RAB24, RABAC1 [Compleat, NetworkBlast]
39. RAB3A, RAB4A, RAB5A, RAB6A, CHM, CHML, RABIF, GDI2, RAB7A, RABGGTB, RAB11A, RAB1A, RAB32, RABAC1 [Compleat, NetworkBlast]
40. YIF1A, RAB3A, RAB4A, RAB5A, RAB6A, CHM, CHML, RAB7A, RABGGTB, RAB1A, OCRL, RAB32, GOLGA5, RABAC1 [Compleat, NetworkBlast]
41. YIF1A, RAB34, RAB3A, RAB5A, RAB6A, CHML, GDI2, RAB7A, RABGGTB, RAB1A, OCRL, RAB31, YIPF5, RABAC1 [Compleat, NetworkBlast]
42. YIF1A, RAB3A, RAB4A, RAB5A, RAB6A, CHM, CHML, RAB7A, RABGGTB, RAB1A, RAB32, YIPF5, RAB17, RABAC1 [Compleat, NetworkBlast]
43. YIF1A, RAB34, RAB4A, RAB5A, RAB6A, CHML, GDI1, RAB7A, RABGGTB, RAB1A, YIPF5, RAB3C, RAB17, RABAC1 [Compleat, NetworkBlast]
44. STX7, RAB5A, VPS41, RAB7A, MON1B, TGFBRAP1, VTI1A, VPS33A, RBSN, VPS16, VPS11, VPS45, VPS18, STX8 [Compleat, NetworkBlast]
45. YIF1A, RAB34, RAB4A, RAB5A, CHML, GDI2, RAB7A, RAB1A, USP6NL, YIPF5, RAB24, RAB33B, RABAC1, RABGEF1 [Compleat, NetworkBlast]
46. TSPO, GMDS, AHSA1, MT-CO2, RPN1, ETFA, RAB5A, RAB6A, STOM, KDELR2, RAB7A, RABGGTB, RAB2A, RAB1A, RDH13 [Compleat, NetworkBlast]
47. TSPO, GMDS, AHSA1, RPN1, APRT, ETFA, RAB6A, WARS1, RAB7A, RABGGTB, RAB2A, RAB5B, RAB1A, RHEB, HSD17B12 [Compleat, NetworkBlast]
48. JAK2, AHSA1, RPN1, ETFA, RAB5A, RAB6A, KDELR2, SSR2, RAB7A, RABGGTB, RAB2A, RAB1A, LIPE, HSD17B12, TECR [Compleat, NetworkBlast]
49. JAK2, AHSA1, RPN1, RAB6A, STOM, KDELR2, SSR2, RAB7A, RABGGTB, RAB2A, RAB5B, RAB1A, REEP5, HSD17B12, TECR [Compleat, NetworkBlast]
50. AHSA1, RPN1, ETFA, RAB6A, STOM, KDELR2, SSR2, RAB7A, RABGGTB, RAB2A, RAB5B, RAB1A, RHEB, HSD17B12, ARL8A [Compleat, NetworkBlast]
51. JAK2, RPN1, EIF2S2, RAB6A, STOM, KDELR2, SSR2, RAB7A, CASP7, RAB2A, RAB5B, RAB1A, REEP5, HSD17B12, RDH13 [Compleat, NetworkBlast]
52. JAK2, AHSA1, RPN1, RAB5A, RAB6A, STOM, KDELR2, SSR2, RAB7A, RABGGTB, RAB2A, RAB1A, RHEB, HSD17B12, ARL8B [Compleat, NetworkBlast]
53. JAK2, AHSA1, RPN1, RAB5A, RAB6A, STOM, KDELR2, SSR2, RAB7A, RABGGTB, RAB2A, RAB1A, HSD17B12, RAB5IF, TECR [Compleat, NetworkBlast]
54. JAK2, AHSA1, RPN1, RAB5A, RAB6A, KDELR2, SSR2, RAB7A, RABGGTB, RAB2A, RAB1A, ADAM17, DDX39B, HSD17B12, TECR [Compleat, NetworkBlast]
55. DNM1L, DPYSL4, SYN1, CALB2, L1CAM, SNCA, GRIA2, AMPH, RAB7A, CDH13, SNAP25, RAB14, HPCA, ANK2, SNCB, STX1A, DGUOK, NAPB, RAB6B, NDRG4 [hu.MAP]
56. RAB34, RAB3A, RAB5A, RAB6A, GDI1, RABIF, GDI2, RAB7A, RAB9A, RAB13, RAB8A, RAB4B, RAB10, RAB14, RAB1A, RAB31, RAB32, RAB33A, RAB12, RAB24, RAB33B, RAB1B, RAB6B, RAB22A [hu.MAP3]
57. RAB3A, RAB5A, RAB6A, GDI1, RABIF, GDI2, RAB7A, RAB9A, RAB13, RAB8A, RAB4B, RAB10, RAB14, RAB1A, RAB31, RAB32, RAB33A, RAB12, RAB24, RAB34, RAB33B, RAB1B, RAB6B, RAB22A [hu.MAP3]